# Bradi1g34990 targets

Organism: Brachypodium distachyon
Source: PlantRegMap
Method: promoter scan with the factor's binding motif, no further support

Genes with the motif in their promoter (86):
Bradi1g05030 Bradi1g05371 Bradi1g06884 Bradi1g10353 Bradi1g13490 Bradi1g13980 Bradi1g18770 Bradi1g24170 Bradi1g25913 Bradi1g27558 Bradi1g27720 Bradi1g33860 Bradi1g35173 Bradi1g37307 Bradi1g38290 Bradi1g40666 Bradi1g42946 Bradi1g54545 Bradi1g58953 Bradi1g60675 Bradi1g67286 Bradi1g67980 Bradi1g68106 Bradi1g68843 Bradi1g69927
Bradi1g73240 Bradi2g19470 Bradi2g21615 Bradi2g22630 Bradi2g24070 Bradi2g25435 Bradi2g26338 Bradi2g28070 Bradi2g28110 Bradi2g31072 Bradi2g34680 Bradi2g38660 Bradi2g38877 Bradi2g41685 Bradi2g49030 Bradi2g52686 Bradi2g52690 Bradi2g56033 Bradi2g57330 Bradi2g59335 Bradi3g10690 Bradi3g15180 Bradi3g20200 Bradi3g21203 Bradi3g21206
Bradi3g22035 Bradi3g27856 Bradi3g31595 Bradi3g31597 Bradi3g38527 Bradi3g39197 Bradi3g41590 Bradi3g43230 Bradi3g43303 Bradi3g44500 Bradi3g44540 Bradi3g48670 Bradi3g48883 Bradi3g49110 Bradi3g56655 Bradi4g00747 Bradi4g01730 Bradi4g05310 Bradi4g05484 Bradi4g06913 Bradi4g08597 Bradi4g11153 Bradi4g12260 Bradi4g15700 Bradi4g17203
Bradi4g21945 Bradi4g24333 Bradi4g34460 Bradi4g34680 Bradi4g35490 Bradi4g37804 Bradi4g43870 Bradi4g44077 Bradi5g01250 Bradi5g17540 Bradi5g24480
